Organism: Rheinheimera pacifica. Proteins placed by automatic annotation (unreviewed entries).

Member: glycine hydroxymethyltransferase (EC 2.1.2.1). Genes: glyA (SAMN05660691_01361, A0A1H6KQK5)
  (6R)-5,10-methylene-5,6,7,8-tetrahydrofolate + glycine + H2O = (6S)-5,6,7,8-tetrahydrofolate + L-serine [RHEA:15481]
Member: methylenetetrahydrofolate reductase (NADH) (EC 1.5.1.54); methylenetetrahydrofolate reductase [NAD(P)H] (EC 1.5.1.20). Genes: SAMN05660691_01697 (A0A1H6LGI6)
  (6S)-5-methyl-5,6,7,8-tetrahydrofolate + NAD(+) = (6R)-5,10-methylene-5,6,7,8-tetrahydrofolate + NADH + H(+) [RHEA:19821]
Member: methylenetetrahydrofolate dehydrogenase (NADP(+)) (EC 1.5.1.5); methenyltetrahydrofolate cyclohydrolase (EC 3.5.4.9). Genes: folD (SAMN05660691_01317, A0A1H6KVB9)
  (6R)-5,10-methylene-5,6,7,8-tetrahydrofolate + NADP(+) = (6R)-5,10-methenyltetrahydrofolate + NADPH [RHEA:22812]
  (6R)-5,10-methenyltetrahydrofolate + H2O = (6R)-10-formyltetrahydrofolate + H(+) [RHEA:23700]

Pathway: tetrahydrofolate interconversion (one-carbon metabolism) in Rheinheimera pacifica.
